MapMan bin: DNA damage response > mismatch repair (MMR) > MSH2-x mismatch repair heterodimer components > component MSH6
Species: Capsicum annuum
Database: MapMan bin assignment (PLAZA 5.0)
Identifier: 14.7.1.3
Parent bin: DNA damage response > mismatch repair (MMR) > MSH2-x mismatch repair heterodimer components

Genes assigned to this bin (1):
- CAN.G777.8
